# Carbon fixation in photosynthetic organisms - Streptomyces alboniger
KEGG pathway salw00710
Organism: Streptomyces alboniger (Prokaryotes > Bacteria > Actinomycetota > Streptomyces)
The steps and any description are KEGG's general ones. This genome's genes are matched to them by orthology.
Class: Metabolism > Energy metabolism

## CAM (Crassulacean acid metabolism), dark (module M00168, complete in this genome)
Step 1: Phosphoenolpyruvate + CO2 => Oxaloacetate. Orthophosphate + Oxaloacetate <=> H2O + Phosphoenolpyruvate + CO2 (R00345, EC 4.1.1.31). Catalysed by phosphoenolpyruvate carboxylase: CP975_14390.
Step 2: Oxaloacetate => (S)-Malate. (S)-Malate + NAD+ <=> Oxaloacetate + NADH + H+ (R00342, EC 1.1.1.37). Catalysed by malate dehydrogenase: CP975_21570.

## Reductive pentose phosphate cycle (Calvin cycle) (module M00165, partly present)
Step 1: CO2 + D-Ribulose 1,5-bisphosphate => 3-Phospho-D-glycerate. Reaction R00024. No gene is listed for this step.
Step 2: 3-Phospho-D-glycerate => 3-Phospho-D-glyceroyl phosphate. ATP + 3-Phospho-D-glycerate <=> ADP + 3-Phospho-D-glyceroyl phosphate (R01512, EC 2.7.2.3). Catalysed by phosphoglycerate kinase: pgk (CP975_08255).
Step 3: 3-Phospho-D-glyceroyl phosphate => D-Glyceraldehyde 3-phosphate. D-Glyceraldehyde 3-phosphate + Orthophosphate + NAD+ <=> 3-Phospho-D-glyceroyl phosphate + NADH + H+ (R01061, EC 1.2.1.12). Catalysed by glyceraldehyde 3-phosphate dehydrogenase (phosphorylating): gap (CP975_03000), gap (CP975_08260), CP975_31050.
Step 4: D-Glyceraldehyde 3-phosphate <=> Glycerone phosphate (R01015, EC 5.3.1.1). Catalysed by triosephosphate isomerase (TIM): CP975_08250.
Step 5: D-Glyceraldehyde 3-phosphate + Glycerone phosphate => D-Fructose 1,6-bisphosphate. D-Fructose 1,6-bisphosphate <=> Glycerone phosphate + D-Glyceraldehyde 3-phosphate (R01068, EC 4.1.2.13). Catalysed by fructose-bisphosphate aldolase, class II: CP975_15895, CP975_18560.
Step 6: D-Fructose 1,6-bisphosphate => D-Fructose 6-phosphate. D-Fructose 1,6-bisphosphate + H2O <=> D-Fructose 6-phosphate + Orthophosphate (R00762, EC 3.1.3.11). Catalysed by fructose-1,6-bisphosphatase II: glpX (CP975_22605).
Step 7: D-Fructose 6-phosphate + D-Glyceraldehyde 3-phosphate <=> D-Erythrose 4-phosphate + D-Xylulose 5-phosphate (R01067, EC 2.2.1.1). Catalysed by transketolase: CP975_08205, CP975_26085, CP975_30230, CP975_34105, CP975_34110.
Step 8: D-Erythrose 4-phosphate + Glycerone phosphate => Sedoheptulose 1,7-bisphosphate. Sedoheptulose 1,7-bisphosphate <=> Glycerone phosphate + D-Erythrose 4-phosphate (R01829, EC 4.1.2.13). Catalysed by fructose-bisphosphate aldolase, class II: CP975_15895, CP975_18560.
Step 9: From the product of step 7: D-Erythrose 4-phosphate + D-Fructose 6-phosphate => Sedoheptulose 7-phosphate + D-Glyceraldehyde 3-phosphate. Sedoheptulose 7-phosphate + D-Glyceraldehyde 3-phosphate <=> D-Erythrose 4-phosphate + D-Fructose 6-phosphate (R08575, EC 2.2.1.2). Catalysed by transaldolase: tal (CP975_08210), tal (CP975_26090).
Step 10: From the product of step 8: Sedoheptulose 1,7-bisphosphate => Sedoheptulose 7-phosphate. Reaction R01845. No gene is listed for this step.
Step 11: Sedoheptulose 7-phosphate + D-Glyceraldehyde 3-phosphate <=> D-Ribose 5-phosphate + D-Xylulose 5-phosphate (R01641, EC 2.2.1.1). Catalysed by transketolase: CP975_08205, CP975_26085, CP975_30230, CP975_34105, CP975_34110.
Step 12: D-Ribose 5-phosphate <=> D-Ribulose 5-phosphate (R01056, EC 5.3.1.6). Catalysed by ribose 5-phosphate isomerase B: CP975_11950.
Step 13: From the product of step 11: D-Xylulose 5-phosphate => D-Ribulose 5-phosphate. D-Ribulose 5-phosphate <=> D-Xylulose 5-phosphate (R01529, EC 5.1.3.1). Catalysed by ribulose-phosphate 3-epimerase: rpe (CP975_05445).
Step 14: D-Ribulose 5-phosphate => D-Ribulose 1,5-bisphosphate. Reaction R01523. No gene is listed for this step.

## Further reactions
* Pyruvate => Phosphoenolpyruvate. ATP + Pyruvate + Orthophosphate <=> AMP + Phosphoenolpyruvate + Diphosphate (R00206, EC 2.7.9.1). Catalysed by pyruvate, orthophosphate dikinase: CP975_11210.

## Modules complete in this genome
* CAM (Crassulacean acid metabolism), dark (M00168)
